Carnitine biosynthesis in Pteropus alecto

Class: Amine and polyamine biosynthesis. Proteins placed by automatic annotation (unreviewed entries).

Member: gamma-butyrobetaine dioxygenase (EC 1.14.11.1). Genes: PAL_GLEAN10018006 (L5KX13)
  4-(trimethylamino)butanoate + 2-oxoglutarate + O2 = carnitine + succinate + CO2 [RHEA:24028]
